MapMan bin: Cell cycle organisation > mitosis and meiosis > sister chromatid separation > cohesin regulator complex > meiotic-specific Kleisin-type component SYN1
Species: Oryza sativa Kitaake
Database: MapMan bin assignment (PLAZA 5.0)
Identifier: 13.3.4.1.4
Parent bin: Cell cycle organisation > mitosis and meiosis > sister chromatid separation > cohesin regulator complex

Genes assigned to this bin (1):
- OsKitaake05g276600
